Pyridoxine 5'-phosphate biosynthesis in Acuticoccus sediminis

Class: Cofactor biosynthesis. Proteins placed by automatic annotation (unreviewed entries).

Sub-pathway: pyridoxine 5'-phosphate from D-erythrose 4-phosphate
Step 4 of 5: 4-hydroxythreonine-4-phosphate dehydrogenase (EC 1.1.1.262). Genes: pdxA (DLJ53_08135, A0A8B2P2M0)
  4-(phosphooxy)-L-threonine + NAD(+) = 3-amino-2-oxopropyl phosphate + CO2 + NADH [RHEA:32275]
Step 5 of 5: pyridoxine 5'-phosphate synthase (EC 2.6.99.2). Genes: pdxJ (DLJ53_08130, A0A8B2P1Q1)
  3-amino-2-oxopropyl phosphate + 1-deoxy-D-xylulose 5-phosphate = pyridoxine 5'-phosphate + phosphate + 2 H2O + H(+) [RHEA:15265]
